Gluconeogenesis in Roseateles toxinivorans

Class: Carbohydrate biosynthesis. Proteins placed by automatic annotation (unreviewed entries).

Member: phosphoenolpyruvate carboxykinase (GTP) (EC 4.1.1.32). Genes: pckG (DES47_102130, A0A4R6QQG9)
  oxaloacetate + GTP = phosphoenolpyruvate + GDP + CO2 [RHEA:10388]
Member: pyruvate, water dikinase (EC 2.7.9.2). Genes: DES47_101284 (A0A4V3CTU9)
  pyruvate + ATP + H2O = phosphoenolpyruvate + AMP + phosphate + 2 H(+) [RHEA:11364]
Member: glucose-6-phosphate isomerase (EC 5.3.1.9). Genes: pgi (DES47_10690, A0A4V3CT00)
  alpha-D-glucose 6-phosphate = beta-D-fructose 6-phosphate [RHEA:11816]
Member: triose-phosphate isomerase (EC 5.3.1.1). Genes: tpiA (DES47_101906, A0A4R6QTV1)
  D-glyceraldehyde 3-phosphate = dihydroxyacetone phosphate [RHEA:18585]
